Organism: Natrinema salifodinae. Proteins placed by automatic annotation (unreviewed entries).

Sub-pathway: cob(II)yrinate a,c-diamide from sirohydrochlorin (anaerobic route)
Step 10 of 10: cobyrinate a,c-diamide synthase (glutamine-hydrolyzing) (EC 6.3.5.11). Genes: cbiA (SAMN05216285_1009, A0A1I0MIK4)
  cob(II)yrinate + 2 L-glutamine + 2 ATP + 2 H2O = cob(II)yrinate a,c diamide + 2 L-glutamate + 2 ADP + 2 phosphate + 2 H(+) [RHEA:26289]

Sub-pathway: adenosylcobalamin from cob(II)yrinate a,c-diamide
Step 7 of 7: adenosylcobinamide-GDP ribazoletransferase (EC 2.7.8.26). Genes: cobS (SAMN05216285_2402, A0A1I0PBU7)
  alpha-ribazole 5'-phosphate + adenosylcob(III)inamide-GDP = adenosylcob(III)alamin 5'-phosphate + GMP + H(+) [RHEA:23560]
  alpha-ribazole + adenosylcob(III)inamide-GDP = adenosylcob(III)alamin + GMP + H(+) [RHEA:16049]

Not placed at a step:
Member: threonine-phosphate decarboxylase (EC 4.1.1.81). Genes: SAMN05216285_2399 (A0A1I0PC48)
  O-phospho-L-threonine + H(+) = (R)-1-aminopropan-2-yl phosphate + CO2 [RHEA:11492]
Other members. Genes: cobQ (SAMN05216285_0310, A0A1I0M1I8), SAMN05216285_0978 (A0A1I0MHG8), SAMN05216285_1002 (A0A1I0MIB8), SAMN05216285_0977 (A0A1I0MJ10), SAMN05216285_1003 (A0A1I0MJ47), cobD (SAMN05216285_2403, A0A1I0PCL9)

Pathway: adenosylcobalamin biosynthesis (cofactor biosynthesis) in Natrinema salifodinae.
